Organism: Populus trichocarpa
Source: PlantGSEA

Genes (3):
Potri.004G100500, Potri.014G053200, Potri.017G114100

Set: KEGG_ALPHA-1,3-GLUCOSYLTRANSFERASE
alpha-1,3-glucosyltransferase
